Lipoprotein biosynthesis (N-acyl transfer) in Pseudochrobactrum saccharolyticum

Class: Protein modification. Proteins placed by automatic annotation (unreviewed entries).

Member: apolipoprotein N-acyltransferase (EC 2.3.1.269). Genes: lnt (HNQ68_000862, A0A7W8AHJ4)
  N-terminal S-1,2-diacyl-sn-glyceryl-L-cysteinyl-[lipoprotein] + a glycerophospholipid = N-acyl-S-1,2-diacyl-sn-glyceryl-L-cysteinyl-[lipoprotein] + a 2-acyl-sn-glycero-3-phospholipid + H(+) [RHEA:48228]
